Organism: Danio rerio

Receptors in cell-cell communication lists:
1. ACVR1C_ACVR2A_1: listed by CellChatDB; ACTIVIN signalling; secreted signaling; KEGG: mmu04350
2. ACVR1C_ACVR2A_2: listed by CellChatDB; ACTIVIN signalling; secreted signaling; KEGG: mmu04350
3. ACVR1C_ACVR2A_3: listed by CellChatDB; ACTIVIN signalling; secreted signaling; KEGG: mmu04350
4. ACVR1C_ACVR2A_4: listed by CellChatDB; ACTIVIN signalling; secreted signaling; KEGG: mmu04350
5. ACVR1C_ACVR2B_1: listed by CellChatDB; ACTIVIN signalling; secreted signaling; KEGG: mmu04350
6. ACVR1C_ACVR2B_2: listed by CellChatDB; ACTIVIN signalling; secreted signaling; KEGG: mmu04350
7. ACVR1C_ACVR2B_3: listed by CellChatDB; ACTIVIN signalling; secreted signaling; KEGG: mmu04350
8. ACVR1C_ACVR2B_4: listed by CellChatDB; ACTIVIN signalling; secreted signaling; KEGG: mmu04350
9. acvr1ba: listed by ConnectomeDB2025; inferred from the human pair; PMID 11266516, 15196700
10. acvr1ba+acvr2aa: listed by CellChatDB; ACTIVIN signalling; secreted signaling; KEGG: mmu04350
11. acvr1ba+acvr2ab: listed by CellChatDB; ACTIVIN signalling; secreted signaling; KEGG: mmu04350
12. acvr1bb+acvr2aa: listed by CellChatDB; ACTIVIN signalling; secreted signaling; KEGG: mmu04350
13. acvr1bb+acvr2ab: listed by CellChatDB; ACTIVIN signalling; secreted signaling; KEGG: mmu04350
14. acvr1c: listed by ConnectomeDB2025; inferred from the human pair; PMID 15196700
15. acvr1l: listed by ConnectomeDB2025; inferred from the human pair; PMID 32515349
16. acvr2aa: listed by ConnectomeDB2025; inferred from the human pair; PMID 15196700, 28126904, 35643319, 9872992
17. acvr2ba: listed by ConnectomeDB2025; inferred from the human pair; PMID 9202237
18. bmpr2b: listed by ConnectomeDB2025; inferred from the human pair; PMID 28126904, 35643319
19. tgfbr3: listed by ConnectomeDB2025; inferred from the human pair; PMID 10746731

Ligand: inhbb